MapMan bin: RNA biosynthesis > RNA polymerase II-dependent transcription > transcription initiation > TFIIh basal transcription factor complex
Species: Glycine max
Database: MapMan bin assignment (MapMan store resource 533)
Identifier: 15.3.3.5
Parent bin: RNA biosynthesis > RNA polymerase II-dependent transcription > transcription initiation
Child terms with annotated genes: RNA biosynthesis > RNA polymerase II-dependent transcription > transcription initiation > TFIIh basal transcription factor complex > core module (14); RNA biosynthesis > RNA polymerase II-dependent transcription > transcription initiation > TFIIh basal transcription factor complex > CAK kinase module (8)

RNA biosynthesis > RNA polymerase II-dependent transcription > transcription initiation > TFIIh basal transcription factor complex > core module (14):
LOC100776016, LOC100776751, LOC100777843, LOC100784255, LOC100785713, LOC100789550, LOC100793016, LOC100795164, LOC100801650, LOC100803090, LOC100806384, LOC100810574, LOC100811780, LOC100818501

RNA biosynthesis > RNA polymerase II-dependent transcription > transcription initiation > TFIIh basal transcription factor complex > CAK kinase module (8):
- glyma.07g100200
- glyma.08g050900
- glyma.20g234800
- LOC100305654 (uncharacterized LOC100305654)
- LOC100786357 (cyclin-dependent kinase D-3)
- LOC100800023 (cyclin-H1-1)
- LOC100814263 (cyclin-dependent kinase D-3)
- LOC547736 (cyclin-H1-1)
